MapMan bin: Photosynthesis > photorespiration > glycerate kinase
Species: Prasinoderma coloniale
Database: MapMan bin assignment (PLAZA 5.0)
Identifier: 1.3.7
Parent bin: Photosynthesis > photorespiration

Genes assigned to this bin (1):
- PRCOL_00005044
